Regulon: Aradu.88AFG targets
Species: Arachis duranensis
Database: PlantRegMap
Method: promoter motif matches that lie in conserved elements or pass the FunTFBS conservation filter

Targets with a functional binding site (FunTFBS) (201):
Aradu.94Q3R, Aradu.VAW7S, Aradu.94J1A, Aradu.VMJ3H, Aradu.V7ABI, Aradu.J3UKS, Aradu.SDN84, Aradu.45T90, Aradu.0BM64, Aradu.CN79E, Aradu.DKD8F, Aradu.893EH, Aradu.TYG98, Aradu.989RR, Aradu.FE7ND, Aradu.CW19Q, Aradu.UGL1W, Aradu.9DL4P, Aradu.0D4UY, Aradu.VD7GZ, Aradu.3L6RF, Aradu.9AB41, Aradu.RUI95, Aradu.0291B, Aradu.0QZ0H,
Aradu.IPY1X, Aradu.7NN03, Aradu.B0RGQ, Aradu.ZBQ5D, Aradu.1D3EG, Aradu.1AA4A, Aradu.DL0TN, Aradu.E3GM7, Aradu.C7JRZ, Aradu.CD8RE, Aradu.Y7SIX, Aradu.F4VRK, Aradu.Q81TJ, Aradu.HC4A1, Aradu.V4CWI, Aradu.WD2BP, Aradu.ES2FS, Aradu.KCC58, Aradu.W58FE, Aradu.UX6YU, Aradu.YJC68, Aradu.4Q300, Aradu.BGD6L, Aradu.7P3Q2, Aradu.M4GP4,
Aradu.3UE4N, Aradu.S54Q9, Aradu.3QP1P, Aradu.Z83RP, Aradu.XT4MR, Aradu.FE74J, Aradu.J35A1, Aradu.669IL, Aradu.0VT9B, Aradu.T4ST1, Aradu.A3EVG, Aradu.ZJM8H, Aradu.9XT7X, Aradu.MRA83, Aradu.6N11A, Aradu.RGQ53, Aradu.F4IL7, Aradu.FV83T, Aradu.GV2F9, Aradu.YC25B, Aradu.9G3BP, Aradu.64B2V, Aradu.LJ1EB, Aradu.DSS3T, Aradu.AFE12,
Aradu.4704D, Aradu.7SA9A, Aradu.NY5HE, Aradu.6V7Q3, Aradu.J94LY, Aradu.7SV97, Aradu.1QY4W, Aradu.0Z7R2, Aradu.LG7MA, Aradu.VPK4L, Aradu.UP4F5, Aradu.PQ060, Aradu.SM8ND, Aradu.F283S, Aradu.Z753H, Aradu.6A06K, Aradu.H7KNI, Aradu.Z21S2, Aradu.E3XNU, Aradu.K8QZY, Aradu.53TU3, Aradu.LG4K6, Aradu.YT60S, Aradu.S4I37, Aradu.QG8NA,
Aradu.60IB6, Aradu.H33JG, Aradu.TJ08A, Aradu.MXB02, Aradu.KI4TB, Aradu.35WGP, Aradu.3V6IR, Aradu.94HB3, Aradu.EM3TD, Aradu.T2ZBT, Aradu.R23AB, Aradu.XR3BY, Aradu.V98A1, Aradu.4TR4G, Aradu.XVQ3D, Aradu.BFS1P, Aradu.G5KEN, Aradu.V3PH3, Aradu.4DR8L, Aradu.26K9K, Aradu.9G2S5, Aradu.3ML8H, Aradu.9KN5U, Aradu.234KI, Aradu.J09QX,
Aradu.YS2CX, Aradu.4L0F2, Aradu.UZ2DQ, Aradu.50IFA, Aradu.X03Q4, Aradu.61J19, Aradu.P5G0N, Aradu.5JK9N, Aradu.41EAL, Aradu.66H3X, Aradu.1C5U5, Aradu.XCW3G, Aradu.VY3C1, Aradu.UA6N2, Aradu.2M8T2, Aradu.CC6QF, Aradu.6I8N8, Aradu.1RN6D, Aradu.CUD1F, Aradu.6E59T, Aradu.68H5X, Aradu.LZJ8E, Aradu.92DR8, Aradu.25F61, Aradu.J743M,
Aradu.WS1M9, Aradu.FSK1B, Aradu.XX1YI, Aradu.J3REE, Aradu.576P8, Aradu.IB8J3, Aradu.N2I1D, Aradu.IG2QJ, Aradu.443AE, Aradu.M0VKX, Aradu.SH0AK, Aradu.G5N3M, Aradu.B035Y, Aradu.77HIB, Aradu.ZR9UI, Aradu.M9L15, Aradu.X2Y57, Aradu.3FX5Z, Aradu.SW26Z, Aradu.80C88, Aradu.UA79E, Aradu.P630X, Aradu.7W6T8, Aradu.DEI3I, Aradu.251QA,
Aradu.71YCX, Aradu.RLM0W, Aradu.VB832, Aradu.K7K8B, Aradu.1661Y, Aradu.EMW16, Aradu.24A4H, Aradu.L3A6R, Aradu.VW5I8, Aradu.7V9MQ, Aradu.E1IHW, Aradu.2W57A, Aradu.QM4PI, Aradu.638NR, Aradu.I6399, Aradu.00SPE, Aradu.DMF7Y, Aradu.425TL, Aradu.6H2SR, Aradu.F5ANV, Aradu.Z69AP, Aradu.M201K, Aradu.4ME3V, Aradu.8P0M6, Aradu.U83W4,
Aradu.1SJ61

Targets with a motif in a conserved element (860):
Aradu.012LD Aradu.01PFD Aradu.04RDY Aradu.053WE Aradu.05JBL Aradu.08EQ7 Aradu.096RP Aradu.09997 Aradu.09H6L Aradu.09JJQ Aradu.09XRF Aradu.0A06I Aradu.0A0VU Aradu.0CQ2X Aradu.0D317 Aradu.0D4S6 Aradu.0D9UK Aradu.0GK1P Aradu.0HX8D Aradu.0IJ43 Aradu.0Q04D Aradu.0SE2F Aradu.0UF1D Aradu.0V2J5 Aradu.0V3J8
Aradu.0VE03 Aradu.0WX58 Aradu.0Y28S Aradu.10B9L Aradu.10ILW Aradu.11DHQ Aradu.12J5W Aradu.12M4Z Aradu.14077 Aradu.141NL Aradu.144BI Aradu.15GMT Aradu.15YNL Aradu.175L3 Aradu.178XP Aradu.18LQB Aradu.19SA2 Aradu.1AI9C Aradu.1B07H Aradu.1B26I Aradu.1C9UI Aradu.1EH7R Aradu.1F1FD Aradu.1H5NS Aradu.1IL0U
Aradu.1K4IQ Aradu.1L2DQ Aradu.1LZ7F Aradu.1M0CG Aradu.1M2X1 Aradu.1R5WG Aradu.1S3NC Aradu.1UT3Z Aradu.1X5UR Aradu.1Y13Q Aradu.206YZ Aradu.20BZ5 Aradu.21GF9 Aradu.22DGA Aradu.25735 Aradu.262YC Aradu.271S6 Aradu.27WCK Aradu.27WDY Aradu.28UGC Aradu.296NM Aradu.29WBI Aradu.2AQ0S Aradu.2F0CR Aradu.2F17T
Aradu.2H96K Aradu.2II5H Aradu.2J3VX Aradu.2J9A4 Aradu.2LH1T Aradu.2M0W2 Aradu.2PP17 Aradu.2ZA2R Aradu.30DEE Aradu.30PYG Aradu.31JVP Aradu.31RFE Aradu.32JAB Aradu.32S5E Aradu.33LL3 Aradu.351W1 Aradu.365PE Aradu.3838F Aradu.38L67 Aradu.39IAR Aradu.39V24 Aradu.3D2PD Aradu.3D87V Aradu.3E604 Aradu.3FR7T
Aradu.3H3N1 Aradu.3I2QZ Aradu.3J25S Aradu.3J4Q3 Aradu.3MJ9T Aradu.3NB56 Aradu.3QR5Y Aradu.3QT4K Aradu.3SA2N Aradu.3TM2J Aradu.3V1BQ Aradu.3VR18 Aradu.3X34T Aradu.3Y8Y2 Aradu.3ZV3U Aradu.41739 Aradu.428LC Aradu.42D9A Aradu.42YD4 Aradu.43NSJ Aradu.44Q0Q Aradu.4574I Aradu.45B71 Aradu.45EXT Aradu.461RJ
Aradu.47R5R Aradu.4FW3L Aradu.4FW5N Aradu.4I33C Aradu.4LJ0K Aradu.4LU2W Aradu.4SZ8U Aradu.4T64T Aradu.4V0GE Aradu.4VP1Z Aradu.4W5NX Aradu.4X60D Aradu.4XQ5D Aradu.4Y901 Aradu.503J9 Aradu.506F3 Aradu.511PZ Aradu.51BBB Aradu.51E8U Aradu.524PX Aradu.52BXA Aradu.52SQW Aradu.52T5J Aradu.55JXA Aradu.569KN
Aradu.56XPW Aradu.5B4TN Aradu.5D1IW Aradu.5FI5Z Aradu.5GG8Q Aradu.5I03J Aradu.5L41W Aradu.5MM0E Aradu.5N0BY Aradu.5NM63 Aradu.5W2E7 Aradu.5W98N Aradu.5Y3I5 Aradu.60HKM Aradu.60KGU Aradu.60Z65 Aradu.61W2G Aradu.61Y7W Aradu.63FUW Aradu.648DU Aradu.650KH Aradu.65GKN Aradu.65JMT Aradu.66UC2 Aradu.67UPX
Aradu.692V1 Aradu.69509 Aradu.6A1L2 Aradu.6B954 Aradu.6CQ40 Aradu.6GZ9E Aradu.6JB4Q Aradu.6L9TM Aradu.6MW2E Aradu.6NL7G Aradu.6NT0X Aradu.6S5ZL Aradu.6T1KT Aradu.6U3S2 Aradu.6X6BQ Aradu.6Y02P Aradu.73RKR Aradu.74DEV Aradu.74KVK Aradu.77GNE Aradu.77XYB Aradu.7950J Aradu.7FN1T Aradu.7G9P8 Aradu.7KS6X
Aradu.7LR28 Aradu.7P3IN Aradu.7PP4N Aradu.7Q185 Aradu.7Q9WK Aradu.7RU4D Aradu.7W2Z9 Aradu.7X5EV Aradu.7Y15X Aradu.7ZG3E Aradu.80PZA Aradu.8177G Aradu.81XX0 Aradu.81ZRX Aradu.82FMJ Aradu.841T9 Aradu.84FUZ Aradu.84KC0 Aradu.859SE Aradu.85GH9 Aradu.8766K Aradu.87SDL Aradu.88GAJ Aradu.88KLW Aradu.8A153
Aradu.8CG1C Aradu.8ID72 Aradu.8TG7Z Aradu.8U98A Aradu.910RR Aradu.91M2N Aradu.92L20 Aradu.92WNW Aradu.92YRQ Aradu.935FX Aradu.93YSZ Aradu.955D0 Aradu.95F2Q Aradu.98L07 Aradu.98TW3 Aradu.98UWC Aradu.991QN Aradu.99FEF Aradu.9CT06 Aradu.9CU4Z Aradu.9DD9N Aradu.9FZ57 Aradu.9NP68 Aradu.9S16L Aradu.9SH0T
Aradu.9SL2J Aradu.9T6Y6 Aradu.9U8X7 Aradu.9W3RS Aradu.A0QSC Aradu.A0YGD Aradu.A2CMF Aradu.A39EY Aradu.AG758 Aradu.AH6II Aradu.AM533 Aradu.AM8Z8 Aradu.ANJ8N Aradu.AQ9PW Aradu.AQC23 Aradu.AT3ZW Aradu.AU6BY Aradu.AUM7B Aradu.AUR99 Aradu.AVD8P Aradu.AYC9R Aradu.B1CT2 Aradu.B26Z6 Aradu.B32PE Aradu.B380B
Aradu.B3DE0 Aradu.B4GGZ Aradu.B5GNC Aradu.B5TED Aradu.B5TUV Aradu.B6CAR Aradu.B73ZN Aradu.B7KG4 Aradu.B7NSG Aradu.B8ABT Aradu.B8JPS Aradu.B8U1W Aradu.B9V2B Aradu.B9ZHB Aradu.BA19Q Aradu.BA3PZ Aradu.BDJ3J Aradu.BGP6I Aradu.BH39W Aradu.BJ3DD Aradu.BP4YL Aradu.BWW57 Aradu.BXG29 Aradu.BY2T1 Aradu.C0HL8
Aradu.C0YC9 Aradu.C4XC4 Aradu.C5DHY Aradu.C6ILJ Aradu.C6P70 Aradu.C8RZ7 Aradu.C8ZQI Aradu.CCT0A Aradu.CDJ2J Aradu.CE4WL Aradu.CE9T8 Aradu.CHQ4G Aradu.CI09B Aradu.CIE3S Aradu.CKV49 Aradu.CL7XX Aradu.CM5QW Aradu.CS9W1 Aradu.CU6BX Aradu.CV79M Aradu.CZ2CM Aradu.D04NJ Aradu.D05FL Aradu.D14Q2 Aradu.D2IBT
Aradu.D3YQ8 Aradu.D4KZD Aradu.D4TKI Aradu.D55VA Aradu.D79RM Aradu.D87LJ Aradu.D938J Aradu.D98VJ Aradu.D9AP3 Aradu.D9XCS Aradu.DA3TQ Aradu.DA6YX Aradu.DB2R5 Aradu.DCZ6C Aradu.DGC2S Aradu.DI62N Aradu.DIB1B Aradu.DLL0U Aradu.DLN3B Aradu.DM3N9 Aradu.DM3Z8 Aradu.DP3VK Aradu.DPF9Q Aradu.DSK3D Aradu.DT0KY
Aradu.DU7VI Aradu.DUW28 Aradu.DW029 Aradu.E2BAC Aradu.E2YZD Aradu.E3JK3 Aradu.E4FA8 Aradu.E8471 Aradu.E8TZV Aradu.E99UV Aradu.EC2U8 Aradu.EEX52 Aradu.EF805 Aradu.EG28Y Aradu.EH8AI Aradu.EI58K Aradu.EM2UC Aradu.EQ3RA Aradu.ER2FJ Aradu.ES65V Aradu.EU1QI Aradu.EU6TW Aradu.EV8G8 Aradu.EVU80 Aradu.EW6JK
Aradu.F03HL Aradu.F0EGY Aradu.F3FT3 Aradu.F40D1 Aradu.F42CB Aradu.F565P Aradu.F5KZV Aradu.F5PYX Aradu.F60UU Aradu.F7F2B Aradu.F7LJA Aradu.F8PBT Aradu.F8TG9 Aradu.F8VRL Aradu.F99PC Aradu.FAQ2E Aradu.FH10G Aradu.FTW0W Aradu.FXD9N Aradu.G04HZ Aradu.G0E6T Aradu.G0EI6 Aradu.G244P Aradu.G28W3 Aradu.G2R4U
Aradu.G2TQN Aradu.G3D3F Aradu.G4T9X Aradu.G873K Aradu.G8KNY Aradu.G8PRV Aradu.G8W18 Aradu.GAK12 Aradu.GB1JK Aradu.GF9AR Aradu.GG1IM Aradu.GG6CV Aradu.GI3RP Aradu.GI47A Aradu.GJN8J Aradu.GJY15 Aradu.GKT70 Aradu.GP6Z1 Aradu.GPN3U Aradu.GTZ9I Aradu.GVV78 Aradu.GY0R3 Aradu.H15D7 Aradu.H1QBS Aradu.H1YKK
Aradu.H26ZU Aradu.H472S Aradu.H4RYC Aradu.H56YA Aradu.H5EIL Aradu.H6E7J Aradu.H7N7M Aradu.H88LD Aradu.H8AL3 Aradu.H976G Aradu.HA41X Aradu.HB0SB Aradu.HDB2W Aradu.HDY8S Aradu.HHI57 Aradu.HJA4C Aradu.HK2NU Aradu.HMI59 Aradu.HUS6A Aradu.HUX3X Aradu.HXU0X Aradu.I08WU Aradu.I0IKC Aradu.I0M6Z Aradu.I113R
Aradu.I2E2A Aradu.I2ZQ9 Aradu.I4J3Q Aradu.I6926 Aradu.I69M4 Aradu.I712P Aradu.I72JM Aradu.I7A9X Aradu.I7NYB Aradu.I82D5 Aradu.IA52W Aradu.IA7TC Aradu.IC7S4 Aradu.IF8ID Aradu.IHM71 Aradu.II0SS Aradu.IJ0H9 Aradu.IK575 Aradu.IQZ4T Aradu.IS0KS Aradu.ISV8J Aradu.ISW95 Aradu.IV2GP Aradu.IW38R Aradu.IWK7R
Aradu.IZZ0U Aradu.J25NN Aradu.J2FQC Aradu.J2RFS Aradu.J2X62 Aradu.J4JB7 Aradu.J55VJ Aradu.J6MLG Aradu.JA0NI Aradu.JB1F3 Aradu.JF1N5 Aradu.JF3DE Aradu.JG252 Aradu.JI7Q5 Aradu.JIY90 Aradu.JM1K2 Aradu.JMV7E Aradu.JMZ0B Aradu.JN299 Aradu.JP9DW Aradu.JT5HU Aradu.JY9SV Aradu.JZ5YG Aradu.JZV9T Aradu.K09ZP
Aradu.K1394 Aradu.K1K3V Aradu.K2GBA Aradu.K2UJH Aradu.K5I1J Aradu.K61BD Aradu.K6YI3 Aradu.K7Z0H Aradu.K8V1Y Aradu.KA3UP Aradu.KD75T Aradu.KDU2F Aradu.KM0LY Aradu.KSK2P Aradu.KU9RW Aradu.KX34B Aradu.KZX0F Aradu.L0ZRS Aradu.L1NQG Aradu.L3NRF Aradu.L43WK Aradu.L5NT4 Aradu.L8CA4 Aradu.L933I Aradu.L9LFT
Aradu.L9WUK Aradu.LD7BF Aradu.LF0Z4 Aradu.LF9C0 Aradu.LGL00 Aradu.LH6AV Aradu.LI3DS Aradu.LM2ZT Aradu.LMZ0Z Aradu.LQH2Y Aradu.LTN41 Aradu.LVA6M Aradu.LVX65 Aradu.M0Y12 Aradu.M11AR Aradu.M1252 Aradu.M1P8G Aradu.M3B1E Aradu.M47K9 Aradu.M4P6Q Aradu.M530F Aradu.M59E5 Aradu.M5PI8 Aradu.M601R Aradu.M853L
Aradu.MCK4G Aradu.MD6LF Aradu.MF9V2 Aradu.MJ6W7 Aradu.MQH1X Aradu.MQK7K Aradu.MR4N1 Aradu.MRR38 Aradu.MT63F Aradu.MVH94 Aradu.N0QH3 Aradu.N1SWE Aradu.N1X53 Aradu.N2G7A Aradu.N2WYB Aradu.N327A Aradu.N4W3T Aradu.N4W53 Aradu.N64VX Aradu.N6KSU Aradu.N7KBZ Aradu.N8MH9 Aradu.N90WJ Aradu.NA9YP Aradu.NB0W9
Aradu.NBA8B Aradu.NBK2Z Aradu.NC5SJ Aradu.NF7GA Aradu.NG7DJ Aradu.NJS73 Aradu.NM3PR Aradu.NNP8F Aradu.NS576 Aradu.NS7I7 Aradu.NU8V3 Aradu.NUY4D Aradu.NW834 Aradu.NWE43 Aradu.NX02X Aradu.NX57C Aradu.P0DI4 Aradu.P0L8F Aradu.P1I1G Aradu.P2ENM Aradu.P2I9N Aradu.P2LEZ Aradu.P2MZP Aradu.P3568 Aradu.P3ULI
Aradu.P49PE Aradu.P4KXR Aradu.P4XEI Aradu.P5D7L Aradu.P6Q4D Aradu.P7LT4 Aradu.P7M49 Aradu.P8M1S Aradu.P8TUV Aradu.PI6VR Aradu.PJ8QC Aradu.PLH1E Aradu.PP30Q Aradu.PQX4Z Aradu.PV79J Aradu.PVU85 Aradu.PY4IF Aradu.PYF2H Aradu.Q0ACZ Aradu.Q2T2Z Aradu.Q4YIY Aradu.Q57Z4 Aradu.Q5996 Aradu.Q5UQV Aradu.Q5UTV
Aradu.Q7IXG Aradu.Q7KU7 Aradu.Q81QE Aradu.Q8Q5Z Aradu.Q8UAQ Aradu.QG7T6 Aradu.QJ7XC Aradu.QK4C3 Aradu.QK9FG Aradu.QPF90 Aradu.QR3BW Aradu.QT6LV Aradu.QU0CV Aradu.QU3KT Aradu.QV5DJ Aradu.QY7MG Aradu.R0AGT Aradu.R2W4M Aradu.R3QHB Aradu.R4B2I Aradu.R57YU Aradu.R5E03 Aradu.R5ZHP Aradu.R8B4M Aradu.R8T8C
Aradu.R9SW4 Aradu.RA5XM Aradu.RC2C1 Aradu.RFK9W Aradu.RH7UJ Aradu.RPS70 Aradu.RR5QE Aradu.RT4UG Aradu.RW3HI Aradu.RZM1H Aradu.S0KU9 Aradu.S47FK Aradu.S4P4Y Aradu.S5CLV Aradu.S5ZPW Aradu.S6IK1 Aradu.S9SP0 Aradu.S9XBY Aradu.SA7AK Aradu.SBR62 Aradu.SBU2D Aradu.SCX7V Aradu.SH81I Aradu.SH8Q1 Aradu.SI5DF
Aradu.SJ1JD Aradu.SK9II Aradu.SPS87 Aradu.SRT4E Aradu.ST3KE Aradu.SY4E9 Aradu.SY4RK Aradu.T0VLB Aradu.T32FK Aradu.T44F2 Aradu.T5EWH Aradu.T63JX Aradu.T6TJ5 Aradu.T8QJB Aradu.T8RKE Aradu.T9YMT Aradu.TA25T Aradu.TC0XT Aradu.TJB6E Aradu.TM4AV Aradu.TP9RN Aradu.TQK12 Aradu.TRH94 Aradu.TVX9T Aradu.TW8JT
Aradu.U012P Aradu.U1XFT Aradu.U2CVT Aradu.U2DTG Aradu.U2E6P Aradu.U2UP6 Aradu.U31PV Aradu.U3X2M Aradu.U4YDV Aradu.U61F3 Aradu.U61TW Aradu.U8VVP Aradu.U8ZNV Aradu.UB339 Aradu.UC09A Aradu.UE7BN Aradu.UEM5G Aradu.UIM5T Aradu.UL4A9 Aradu.UN245 Aradu.UW0DX Aradu.UY4FN Aradu.UY6CA Aradu.V02P7 Aradu.V0CGL
Aradu.V1Z49 Aradu.V2IK2 Aradu.V3UH8 Aradu.V4JPN Aradu.V5158 Aradu.V5DSP Aradu.V6A1K Aradu.V7B43 Aradu.V8I3A Aradu.V94NN Aradu.V95S0 Aradu.V97ZD Aradu.VA6J0 Aradu.VB21H Aradu.VBE4X Aradu.VBQ6T Aradu.VD9PY Aradu.VLZ8D Aradu.VPZ2P Aradu.VQ8JE Aradu.VQQ02 Aradu.VR2PL Aradu.VR345 Aradu.VU7BU Aradu.VXU17
Aradu.VZL3F Aradu.W21UW Aradu.W2ANV Aradu.W2FE7 Aradu.W34UE Aradu.W367S Aradu.W3YJN Aradu.W4XIL Aradu.W7ZLK Aradu.W9CPB Aradu.W9GMQ Aradu.W9SQK Aradu.W9THW Aradu.WE6GV Aradu.WED0E Aradu.WG7B0 Aradu.WH75E Aradu.WJZ15 Aradu.WLH9X Aradu.WME02 Aradu.WQI5W Aradu.WRK9I Aradu.WV00J Aradu.WV5C5 Aradu.WWU9B
Aradu.WX6CR Aradu.WY0IC Aradu.X16AU Aradu.X1PX9 Aradu.X2HYI Aradu.X36ZV Aradu.X3FXV Aradu.X3GS1 Aradu.X4KHC Aradu.X4RP7 Aradu.X4SUB Aradu.X67U6 Aradu.X8Q0I Aradu.X8UPZ Aradu.X98SB Aradu.X9EEK Aradu.XBQ2A Aradu.XC37D Aradu.XE1XQ Aradu.XEK02 Aradu.XFB2S Aradu.XGI8M Aradu.XI9S9 Aradu.XJ48N Aradu.XL9EY
Aradu.XN7MJ Aradu.XQF49 Aradu.XR3XN Aradu.XU2Q6 Aradu.XUN74 Aradu.XWZ7Z Aradu.XX2R4 Aradu.XX9XI Aradu.XZN3R Aradu.XZP9V Aradu.Y0P95 Aradu.Y0QGL Aradu.Y0QWH Aradu.Y1F2J Aradu.Y1RGP Aradu.Y2XC4 Aradu.Y2Y19 Aradu.Y3ZNL Aradu.Y4W78 Aradu.Y56B3 Aradu.Y5XW5 Aradu.Y7AUY Aradu.Y8D6L Aradu.Y8MGE Aradu.Y8Z02
Aradu.Y9QTC Aradu.YEI2H Aradu.YI73Y Aradu.YL3ZN Aradu.YNR9K Aradu.YP2A1 Aradu.YQ4IR Aradu.YR7RF Aradu.YTF7E Aradu.YV0Y1 Aradu.YVE0S Aradu.YX4XP Aradu.Z0DSX Aradu.Z12ET Aradu.Z2BLJ Aradu.Z2BTR Aradu.Z5B3Q Aradu.Z5Q67 Aradu.Z6FIB Aradu.Z6U3E Aradu.Z6WPM Aradu.Z7FSM Aradu.Z841H Aradu.Z89UJ Aradu.Z8CXJ
Aradu.ZBR4N Aradu.ZH5LS Aradu.ZHD9S Aradu.ZI5LM Aradu.ZMP2F Aradu.ZN0NU Aradu.ZP4JC Aradu.ZR3JQ Aradu.ZUI3P Aradu.ZVP8C
